Protein families (COGs) of one pathway or functional system:

- LipA (COG0320): Lipoate synthase; EC 2.8.1.8. Reaction: [[Fe-S] cluster scaffold protein carrying a second [4Fe-4S](2+) cluster] + N(6)-octanoyl-L-lysyl-[protein] + 2 oxidized [2Fe-2S]-[ferredoxin] + 2 S-adenosyl-L-methionine + 4 H(+) = [[Fe-S] cluster scaffold protein] + N(6)-[(R)-dihydrolipoyl]-L-lysyl-[protein] + 4 Fe(3+) + 2 hydrogen sulfide + 2 5'-deoxyadenosine + 2 L-methionine + 2 reduced [2Fe-2S]-[ferredoxin]. Category: Coenzyme transport and metabolism. Found in 1711 of 2296 genomes (most in Gammaproteobacteria 325, Alphaproteobacteria 294, Actinomycetota 208, Bacteroidota 182). PMID:27941785. PDB 4U0O
- LipB (COG0321): Lipoate-protein ligase B; EC 2.3.1.181. Reaction: octanoyl-[ACP] + L-lysyl-[protein] = N(6)-octanoyl-L-lysyl-[protein] + holo-[ACP] + H(+). Category: Coenzyme transport and metabolism. Found in 1469 of 2296 genomes (most in Gammaproteobacteria 327, Alphaproteobacteria 292, Actinomycetota 212, Bacteroidota 178). PMID:19798051. PDB 2QHT
- LplA (COG0095): Lipoate-protein ligase A; EC 6.3.1.20. Reaction: L-lysyl-[lipoyl-carrier protein] + (R)-lipoate + ATP = N(6)-[(R)-lipoyl]-L-lysyl-[lipoyl-carrier protein] + AMP + diphosphate + H(+). Category: Coenzyme transport and metabolism. Found in 984 of 2296 genomes (most in Bacilli 142, Actinomycetota 129, Gammaproteobacteria 99, Clostridia 88). PDB 4TVW

These groups make up the pathway or system: Lipoate biosynthesis.
